RNA processing > pre-mRNA splicing > U2-type-intron-specific major spliceosome > U2 small nuclear ribonucleoprotein particle (snRNP) > splicing factor 3A complex
Zostera marina, MapMan bin assignment (PLAZA 5.0)

Identifier: 16.2.1.2.3
Parent bin: RNA processing > pre-mRNA splicing > U2-type-intron-specific major spliceosome > U2 small nuclear ribonucleoprotein particle (snRNP)
Child terms with annotated genes: RNA processing > pre-mRNA splicing > U2-type-intron-specific major spliceosome > U2 small nuclear ribonucleoprotein particle (snRNP) > splicing factor 3A complex > component SF3A1 (1); RNA processing > pre-mRNA splicing > U2-type-intron-specific major spliceosome > U2 small nuclear ribonucleoprotein particle (snRNP) > splicing factor 3A complex > component SF3A2 (1); RNA processing > pre-mRNA splicing > U2-type-intron-specific major spliceosome > U2 small nuclear ribonucleoprotein particle (snRNP) > splicing factor 3A complex > component SF3A3 (2)

RNA processing > pre-mRNA splicing > U2-type-intron-specific major spliceosome > U2 small nuclear ribonucleoprotein particle (snRNP) > splicing factor 3A complex > component SF3A1 (1):
- Zosma06g28480

RNA processing > pre-mRNA splicing > U2-type-intron-specific major spliceosome > U2 small nuclear ribonucleoprotein particle (snRNP) > splicing factor 3A complex > component SF3A2 (1):
Zosma06g19560

RNA processing > pre-mRNA splicing > U2-type-intron-specific major spliceosome > U2 small nuclear ribonucleoprotein particle (snRNP) > splicing factor 3A complex > component SF3A3 (2):
Zosma05g06440, Zosma05g06450
